Organism: Mus musculus
Source: Rat Genome Database disease ontology annotations
Evidence codes: ISO sequence orthology

Genes annotated directly (1):
- Epo (erythropoietin): ISO from ClinVar; ISO from OMIM

Disease: familial erythrocytosis 5
A primary polycythemia characterized by autosomal dominant inheritance that has material basis in heterozygous mutation in the EPO gene on chromosome 7q21.
Identifier: DOID:0080290
Synonyms: ECYT5
Parent terms: is a autosomal dominant disease; is a primary polycythemia
